A KEGG organism pathway
Organism: Cohnella cholangitidis (Prokaryotes > Bacteria > Bacilli > Cohnella)
Genes are placed on KEGG's reference pathway by orthology. The organism may not use every step.
Only part of this genome's gene assignments is listed here.

Reaction sequence 1 (genes listed for only part of it):
(1) GTP => 2,5-Diamino-6-(5-phospho-D-ribosylamino)pyrimidin-4(3H)-one. GTP + 4 H2O <=> Formate + 2,5-Diamino-6-(5-phospho-D-ribosylamino)pyrimidin-4(3H)-one + 2 Orthophosphate (R00425, EC 3.5.4.25). Catalysed by GTP cyclohydrolase II: FPL14_18155; 3,4-dihydroxy 2-butanone 4-phosphate synthase / GTP cyclohydrolase II: FPL14_26545.
(2) 2,5-Diamino-6-(5-phospho-D-ribosylamino)pyrimidin-4(3H)-one => 5-Amino-6-(5'-phosphoribosylamino)uracil. 2,5-Diamino-6-(5-phospho-D-ribosylamino)pyrimidin-4(3H)-one + H2O <=> 5-Amino-6-(5'-phosphoribosylamino)uracil + Ammonia (R03459, EC 3.5.4.26). Catalysed by diaminohydroxyphosphoribosylaminopyrimidine deaminase / 5-amino-6-(5-phosphoribosylamino)uracil reductase: ribD (FPL14_26535).
(3) 5-Amino-6-(5'-phosphoribosylamino)uracil => 5-Amino-6-(5'-phospho-D-ribitylamino)uracil. 5-Amino-6-(5'-phospho-D-ribitylamino)uracil + NADP+ <=> 5-Amino-6-(5'-phosphoribosylamino)uracil + NADPH + H+ (R03458, EC 1.1.1.193). Catalysed by diaminohydroxyphosphoribosylaminopyrimidine deaminase / 5-amino-6-(5-phosphoribosylamino)uracil reductase: ribD.
(4) 5-Amino-6-(5'-phospho-D-ribitylamino)uracil => 5-Amino-6-(1-D-ribitylamino)uracil. Reaction R07280.
(5) New starting compound: D-Ribulose 5-phosphate => L-3,4-Dihydroxybutan-2-one 4-phosphate. D-Ribulose 5-phosphate <=> L-3,4-Dihydroxybutan-2-one 4-phosphate + Formate (R07281, EC 4.1.99.12). Catalysed by 3,4-dihydroxy 2-butanone 4-phosphate synthase / GTP cyclohydrolase II: FPL14_26545.
(6) 5-Amino-6-(1-D-ribitylamino)uracil + L-3,4-Dihydroxybutan-2-one 4-phosphate => 6,7-Dimethyl-8-(D-ribityl)lumazine. Reaction R04457.
(7) 6,7-Dimethyl-8-(D-ribityl)lumazine => Riboflavin. 2 6,7-Dimethyl-8-(D-ribityl)lumazine <=> Riboflavin + 5-Amino-6-(1-D-ribitylamino)uracil (R00066, EC 2.5.1.9). Catalysed by riboflavin synthase: ribE (FPL14_26540).
(8) Riboflavin => FMN. ATP + Riboflavin <=> ADP + FMN (R00549, EC 2.7.1.26). Catalysed by riboflavin kinase / FMN adenylyltransferase: FPL14_02080.
(9) FMN => FAD. ATP + FMN <=> Diphosphate + FAD (R00161, EC 2.7.7.2). Catalysed by riboflavin kinase / FMN adenylyltransferase: FPL14_02080.

Further reactions:
* FMN => Reduced FMN. Reduced FMN + NADP+ <=> FMN + NADPH + H+ (R05706, EC 1.5.1.38). Catalysed by FMN reductase: ssuE (FPL14_22030).
* Dimethylallyl diphosphate => Dimethylallyl phosphate. Dimethylallyl diphosphate + H2O <=> Dimethylallyl phosphate + Orthophosphate (R12896, EC 3.6.1.-). Catalysed by ADP-ribose diphosphatase: FPL14_26370.

Name of this pathway: Riboflavin metabolism - Cohnella cholangitidis
KEGG pathway cchl00740
Class: Metabolism > Metabolism of cofactors and vitamins

Modules complete in this genome:
* Riboflavin biosynthesis, plants and bacteria, GTP => riboflavin/FMN/FAD (M00125)
